Organism: Cribrihabitans marinus. Proteins placed by automatic annotation (unreviewed entries).

Sub-pathway: N(2)-acetyl-L-ornithine from L-glutamate
Step 1 of 4: amino-acid N-acetyltransferase (EC 2.3.1.1); glutamate N-acetyltransferase (EC 2.3.1.35). Genes: argJ (SAMN05444007_104295, A0A1H6Y8C4)
  L-glutamate + acetyl-CoA = N-acetyl-L-glutamate + CoA + H(+) [RHEA:24292]
  N(2)-acetyl-L-ornithine + L-glutamate = N-acetyl-L-glutamate + L-ornithine [RHEA:15349]
Step 2 of 4: acetylglutamate kinase (EC 2.7.2.8). Genes: argB (SAMN05444007_11546, A0A1H7E5G1)
  N-acetyl-L-glutamate + ATP = N-acetyl-L-glutamyl 5-phosphate + ADP [RHEA:14629]
Step 3 of 4: N-acetyl-gamma-glutamyl-phosphate reductase (EC 1.2.1.38). Genes: argC (SAMN05444007_103207, A0A1H6VJI9)
  N-acetyl-L-glutamate 5-semialdehyde + phosphate + NADP(+) = N-acetyl-L-glutamyl 5-phosphate + NADPH + H(+) [RHEA:21588]
Step 4 of 4: acetylornithine transaminase (EC 2.6.1.11). Genes: argD (SAMN05444007_102183, A0A1H6STD4)
  N(2)-acetyl-L-ornithine + 2-oxoglutarate = N-acetyl-L-glutamate 5-semialdehyde + L-glutamate [RHEA:18049]

Sub-pathway: carbamoyl phosphate from bicarbonate
Step 1 of 1: carbamoyl-phosphate synthase (glutamine-hydrolyzing) (EC 6.3.5.5). Genes: carA (SAMN05444007_105239, A0A1H6ZSQ5)
  hydrogencarbonate + L-glutamine + 2 ATP + H2O = carbamoyl phosphate + L-glutamate + 2 ADP + phosphate + 2 H(+) [RHEA:18633]
  L-glutamine + H2O = L-glutamate + NH4(+) [RHEA:15889]
Step 1 of 1: carbamoyl-phosphate synthase (glutamine-hydrolyzing) (EC 6.3.5.5); carbamoyl-phosphate synthase (ammonia) (EC 6.3.4.16). Genes: carB (SAMN05444007_102152, A0A1H6SP14)
  hydrogencarbonate + L-glutamine + 2 ATP + H2O = carbamoyl phosphate + L-glutamate + 2 ADP + phosphate + 2 H(+) [RHEA:18633]
  hydrogencarbonate + NH4(+) + 2 ATP = carbamoyl phosphate + 2 ADP + phosphate + 2 H(+) [RHEA:18029]

Sub-pathway: L-arginine from L-ornithine and carbamoyl phosphate
Step 2 of 3: argininosuccinate synthase (EC 6.3.4.5). Genes: argG (SAMN05444007_104337, A0A1H6YJV5)
  L-citrulline + L-aspartate + ATP = 2-(N(omega)-L-arginino)succinate + AMP + diphosphate + H(+) [RHEA:10932]
Step 3 of 3: argininosuccinate lyase (EC 4.3.2.1). Genes: argH (SAMN05444007_10889, A0A1H7CF19)
  2-(N(omega)-L-arginino)succinate = fumarate + L-arginine [RHEA:24020]

Pathway: L-arginine biosynthesis (amino-acid biosynthesis) in Cribrihabitans marinus.
